Organism: Cenchrus purpureus
Source: MapMan bin assignment (PLAZA 5.0)

Genes assigned to this bin (6):
GWHGAORA011161, GWHGAORA011179, GWHGAORA042686, GWHGAORA013874, GWHGAORA035502, GWHGAORA042659

MapMan bin: Protein biosynthesis > translation initiation > Pre-Initiation Complex (PIC) module > eIF2 Met-tRNA binding factor activity > eIF2 Met-tRNA binding factor complex > component eIF2-gamma
Identifier: 17.4.1.2.1.3
Parent bin: Protein biosynthesis > translation initiation > Pre-Initiation Complex (PIC) module > eIF2 Met-tRNA binding factor activity > eIF2 Met-tRNA binding factor complex
